Siroheme biosynthesis in Chania multitudinisentens RB-25

Class: Porphyrin-containing compound metabolism. Proteins placed by automatic annotation (unreviewed entries).

Sub-pathway: precorrin-2 from uroporphyrinogen III
Step 1 of 1: uroporphyrinogen-III C-methyltransferase (EC 2.1.1.107); sirohydrochlorin ferrochelatase (EC 4.99.1.4); precorrin-2 dehydrogenase (EC 1.3.1.76). Genes: cysG (Z042_17920, W0LFV7)
  uroporphyrinogen III + 2 S-adenosyl-L-methionine = precorrin-2 + 2 S-adenosyl-L-homocysteine + H(+) [RHEA:32459]
  siroheme + 2 H(+) = sirohydrochlorin + Fe(2+) [RHEA:24360]
  precorrin-2 + NAD(+) = sirohydrochlorin + NADH + 2 H(+) [RHEA:15613]
